Organism: Histidinibacterium aquaticum. Proteins placed by automatic annotation (unreviewed entries).

Member: ferredoxin:protochlorophyllide reductase (ATP-dependent) (EC 1.3.7.7). Genes: bchN (F3S47_13945, A0A5J5GFG9), bchB (F3S47_13950, A0A5J5GGI2), bchL (F3S47_13960, A0A5J5GH62)
  chlorophyllide a + oxidized 2[4Fe-4S]-[ferredoxin] + 2 ADP + 2 phosphate = protochlorophyllide a + reduced 2[4Fe-4S]-[ferredoxin] + 2 ATP + 2 H2O [RHEA:28202]
Member: magnesium-protoporphyrin IX monomethyl ester (oxidative) cyclase (EC 1.14.13.81). Genes: acsF (F3S47_13995, A0A5J5GFH7)
  Mg-protoporphyrin IX 13-monomethyl ester + 3 NADPH + 3 O2 + 2 H(+) = 3,8-divinyl protochlorophyllide a + 3 NADP(+) + 5 H2O [RHEA:33235]

Pathway: bacteriochlorophyll biosynthesis (light-independent) (porphyrin-containing compound metabolism) in Histidinibacterium aquaticum.
